Organism: Dendronalium phyllosphericum CENA369. Proteins placed by automatic annotation (unreviewed entries).

Member: tRNA (guanine(46)-N(7))-methyltransferase (EC 2.1.1.33). Genes: trmB (I8752_18575, A0A8J7LGK0)
  guanosine(46) in tRNA + S-adenosyl-L-methionine = N(7)-methylguanosine(46) in tRNA + S-adenosyl-L-homocysteine [RHEA:42708]

Pathway: N(7)-methylguanine-tRNA biosynthesis (trna modification) in Dendronalium phyllosphericum CENA369.
